L-homocysteine biosynthesis in Pollutimonas harenae

Class: Amino-acid biosynthesis. Proteins placed by automatic annotation (unreviewed entries).

Sub-pathway: L-homocysteine from S-adenosyl-L-homocysteine
Step 1 of 1: adenosylhomocysteinase (EC 3.13.2.1). Genes: ahcY (H0A62_04865, A0A853GYU0)
  S-adenosyl-L-homocysteine + H2O = L-homocysteine + adenosine [RHEA:21708]
